Organism: Lotus japonicus
Source: MapMan bin assignment (PLAZA 5.0)

NADPH:cytochrome reductase (3):
Lj4g0000806 Lj1g0009282 Lj4g0009595

MapMan bin: Cell wall organisation > lignin > monolignol biosynthesis > Cyt-P450 hydroxylase electron supply
Identifier: 21.6.1.10
Parent bin: Cell wall organisation > lignin > monolignol biosynthesis
Child terms with annotated genes: Cell wall organisation > lignin > monolignol biosynthesis > Cyt-P450 hydroxylase electron supply > NADPH:cytochrome P450 reductase (CPR) (3)
